Lipid IV(A) biosynthesis in Methylomicrobium album BG8

Class: Glycolipid biosynthesis. Proteins placed by automatic annotation (unreviewed entries).

Sub-pathway: lipid IV(A) from (3R)-3-hydroxytetradecanoyl-[acyl-carrier-protein] and UDP-N-acetyl-alpha-D-glucosamine
Step 1 of 6: acyl-[acyl-carrier-protein]--UDP-N-acetylglucosamine O-acyltransferase (EC 2.3.1.129). Genes: lpxA (Metal_0140, H8GKK0)
  a (3R)-hydroxyacyl-[ACP] + UDP-N-acetyl-alpha-D-glucosamine = a UDP-3-O-[(3R)-3-hydroxyacyl]-N-acetyl-alpha-D-glucosamine + holo-[ACP] [RHEA:67812]
Step 2 of 6: UDP-3-O-acyl-N-acetylglucosamine deacetylase (EC 3.5.1.108). Genes: lpxC (Metal_3496, H8GRG6)
  a UDP-3-O-[(3R)-3-hydroxyacyl]-N-acetyl-alpha-D-glucosamine + H2O = a UDP-3-O-[(3R)-3-hydroxyacyl]-alpha-D-glucosamine + acetate [RHEA:67816]
Step 4 of 6: UDP-2,3-diacylglucosamine diphosphatase (EC 3.6.1.54). Genes: lpxH (Metal_1397, H8GK59)
  UDP-2-N,3-O-bis[(3R)-3-hydroxytetradecanoyl]-alpha-D-glucosamine + H2O = 2-N,3-O-bis[(3R)-3-hydroxytetradecanoyl]-alpha-D-glucosaminyl 1-phosphate + UMP + 2 H(+) [RHEA:25213]
Step 6 of 6: tetraacyldisaccharide 4'-kinase (EC 2.7.1.130). Genes: lpxK (Metal_0980, H8GGK3)
  a lipid A disaccharide + ATP = a lipid IVA + ADP + H(+) [RHEA:67840]
